Peptidoglycan biosynthesis in Winogradskyella wandonensis

Class: Cell wall biogenesis. Proteins placed by automatic annotation (unreviewed entries).

Member: D-alanine--D-alanine ligase (EC 6.3.2.4). Genes: ddl (DFQ05_2177, A0A4V6NEM1)
  2 D-alanine + ATP = D-alanyl-D-alanine + ADP + phosphate + H(+) [RHEA:11224]
Member: UDP-N-acetylmuramate dehydrogenase (EC 1.3.1.98). Genes: murB (DFQ05_1072, A0A4R1KQJ7)
  UDP-N-acetyl-alpha-D-muramate + NADP(+) = UDP-N-acetyl-3-O-(1-carboxyvinyl)-alpha-D-glucosamine + NADPH + H(+) [RHEA:12248]
Member: glutamate racemase (EC 5.1.1.3). Genes: murI (DFQ05_1317, A0A4R1KTI9)
  L-glutamate = D-glutamate [RHEA:12813]
Member: UDP-N-acetylmuramoyl-L-alanine--D-glutamate ligase (EC 6.3.2.9). Genes: murD (DFQ05_1170, A0A4R1KQQ4)
  UDP-N-acetyl-alpha-D-muramoyl-L-alanine + D-glutamate + ATP = UDP-N-acetyl-alpha-D-muramoyl-L-alanyl-D-glutamate + ADP + phosphate + H(+) [RHEA:16429]
Member: UDP-N-acetylglucosamine 1-carboxyvinyltransferase (EC 2.5.1.7). Genes: murA (DFQ05_2627, A0A4R1KJA3)
  phosphoenolpyruvate + UDP-N-acetyl-alpha-D-glucosamine = UDP-N-acetyl-3-O-(1-carboxyvinyl)-alpha-D-glucosamine + phosphate [RHEA:18681]
Member: UDP-N-acetylmuramate--L-alanine ligase (EC 6.3.2.8). Genes: murC (DFQ05_1167, A0A4R1KQU9)
  UDP-N-acetyl-alpha-D-muramate + L-alanine + ATP = UDP-N-acetyl-alpha-D-muramoyl-L-alanine + ADP + phosphate + H(+) [RHEA:23372]
Member: UDP-N-acetylmuramoyl-L-alanyl-D-glutamate--2,6-diaminopimelate ligase (EC 6.3.2.13). Genes: murE (DFQ05_1172, A0A4R1KS16)
  UDP-N-acetyl-alpha-D-muramoyl-L-alanyl-D-glutamate + meso-2,6-diaminopimelate + ATP = UDP-N-acetyl-alpha-D-muramoyl-L-alanyl-gamma-D-glutamyl-meso-2,6-diaminopimelate + ADP + phosphate + H(+) [RHEA:23676]
Member: UDP-N-acetylmuramoyl-tripeptide--D-alanyl-D-alanine ligase (EC 6.3.2.10). Genes: murF (DFQ05_0012, A0A4R1KTN2)
  D-alanyl-D-alanine + UDP-N-acetyl-alpha-D-muramoyl-L-alanyl-gamma-D-glutamyl-meso-2,6-diaminopimelate + ATP = UDP-N-acetyl-alpha-D-muramoyl-L-alanyl-gamma-D-glutamyl-meso-2,6-diaminopimeloyl-D-alanyl-D-alanine + ADP + phosphate + H(+) [RHEA:28374]
Member: phospho-N-acetylmuramoyl-pentapeptide-transferase (EC 2.7.8.13). Genes: mraY (DFQ05_1171, A0A4R1KQQ9)
  UDP-N-acetyl-alpha-D-muramoyl-L-alanyl-gamma-D-glutamyl-meso-2,6-diaminopimeloyl-D-alanyl-D-alanine + di-trans,octa-cis-undecaprenyl phosphate = di-trans,octa-cis-undecaprenyl diphospho-N-acetyl-alpha-D-muramoyl-L-alanyl-D-glutamyl-meso-2,6-diaminopimeloyl-D-alanyl-D-alanine + UMP [RHEA:28386]
Member: undecaprenyldiphospho-muramoylpentapeptide beta-N-acetylglucosaminyltransferase (EC 2.4.1.227). Genes: murG (DFQ05_1168, A0A4R1KS31)
  di-trans,octa-cis-undecaprenyl diphospho-N-acetyl-alpha-D-muramoyl-L-alanyl-D-glutamyl-meso-2,6-diaminopimeloyl-D-alanyl-D-alanine + UDP-N-acetyl-alpha-D-glucosamine = di-trans,octa-cis-undecaprenyl diphospho-[N-acetyl-alpha-D-glucosaminyl-(1->4)]-N-acetyl-alpha-D-muramoyl-L-alanyl-D-glutamyl-meso-2,6-diaminopimeloyl-D-alanyl-D-alanine + UDP + H(+) [RHEA:31227]
